Carbohydrate-active enzymes of one genome, by CAZy family (locus or protein name [GenBank protein]).
Glycoside Hydrolases (GH) in 24 proteins; GlycosylTransferases (GT) in 64 proteins; Carbohydrate Esterases (CE) in 1 proteins; Carbohydrate-Binding Modules (CBM) in 9 proteins

GH3
  MARPU_07955 [AHF03807.1]
GH13
  MARPU_12220 [AHF04521.1]
  MARPU_13805 [AHF04804.1]
GH17+GT2
  MARPU_10975 [AHF04315.1]
GH19
  MARPU_09505 [AHF04075.1]
GH23
  MARPU_08125 [AHF03838.1]
  MARPU_10300 [AHF04195.1]
  MARPU_11095 [AHF04331.1]
  MARPU_09390 [AHF04060.1]
GH23+CBM50
  MARPU_07935 [AHF03803.1]
GH23+CBM50+CBM50
  MARPU_02600 [AHF02878.1]
GH39
  MARPU_14465 [AHF05629.1]
GH57
  MARPU_05110 [AHF03338.1]
  MARPU_10480 [AHF04230.1]
GH73
  MARPU_07170 [AHF03666.1]
GH77
  MARPU_07480 [AHF03721.1]
GH103
  MARPU_03535 [AHF03048.1]
  MARPU_16685 [AHF05309.1]
GH171
  MARPU_14040 [AHF04847.1]
GHnc
  MARPU_07695 [AHF03755.1]
  MARPU_16690 [AHF05310.1]
GT2
  MARPU_00535 [AHF02509.1]
  MARPU_01010 [AHF02592.1]
  MARPU_05270 [AHF03368.1]
  MARPU_05280 [AHF03370.1]
  MARPU_05290 [AHF03371.1]
  MARPU_10170 [AHF04178.1]
  MARPU_10600 [AHF04250.1]
  MARPU_11190 [AHF04346.1]
  MARPU_11255 [AHF04355.1]
  MARPU_14505 [AHF04915.1]
  MARPU_05300 [AHF05391.1]
  MARPU_01015 [AHF02593.1]
  MARPU_01395 [AHF02658.1]
  MARPU_07495 [AHF03723.1]
  MARPU_01415 [AHF05347.1]
GT2+GTnc
  MARPU_00530 [AHF02508.1]
GT4
  MARPU_15645 [AHF05114.1]
  MARPU_03955 [AHF03125.1]
  MARPU_04100 [AHF03152.1]
  MARPU_05215 [AHF03358.1]
  MARPU_05230 [AHF03361.1]
  MARPU_05310 [AHF03373.1]
  MARPU_05440 [AHF03394.1]
  MARPU_07505 [AHF03724.1]
  MARPU_10165 [AHF04177.1]
  MARPU_12205 [AHF04518.1]
  MARPU_15565 [AHF05103.1]
  MARPU_15630 [AHF05111.1]
  MARPU_15640 [AHF05113.1]
  MARPU_15995 [AHF05182.1]
  MARPU_01025 [AHF05338.1]
  MARPU_01420 [AHF02659.1]
  MARPU_05260 [AHF03366.1]
  MARPU_07515 [AHF03725.1]
GT5
  MARPU_05120 [AHF03339.1]
  MARPU_13800 [AHF04803.1]
  MARPU_15090 [AHF05024.1]
GT9
  MARPU_15635 [AHF05112.1]
GT19
  MARPU_04975 [AHF03314.1]
GT26
  MARPU_10210 [AHF04182.1]
GT28
  MARPU_14240 [AHF04875.1]
GT30
  MARPU_16380 [AHF05250.1]
GT35
  MARPU_00495 [AHF02501.1]
  MARPU_04725 [AHF03266.1]
GT41
  MARPU_09165 [AHF04018.1]
  MARPU_09170 [AHF04019.1]
  MARPU_09175 [AHF04020.1]
  MARPU_09180 [AHF04021.1]
GT51
  MARPU_02105 [AHF02786.1]
  MARPU_08410 [AHF03890.1]
  MARPU_16235 [AHF05226.1]
  MARPU_03295 [AHF03005.1]
  MARPU_08405 [AHF03889.1]
GT119
  MARPU_14245 [AHF04876.1]
  MARPU_16680 [AHF05308.1]
  MARPU_01980 [AHF02762.1]
GT121
  MARPU_01410 [AHF05346.1]
  MARPU_05220 [AHF03359.1]
  MARPU_00210 [AHF05324.1]
GTnc
  MARPU_01020 [AHF02594.1]
  MARPU_05430 [AHF03392.1]
  MARPU_14430 [AHF05627.1]
CE11
  MARPU_14205 (LpxC) [AHF04868.1]
CBM48+GH13
  MARPU_08490 [AHF03903.1]
  MARPU_00140 [AHF02436.1]
  MARPU_05105 [AHF03337.1]
CBM50
  MARPU_04210 [AHF03174.1]
  MARPU_02780 [AHF02912.1]
  MARPU_07215 [AHF03673.1]
  MARPU_11830 [AHF04455.1]

Together, these records describe Marichromatium purpuratum 984 987.